L-arabinose degradation via L-ribulose in Terrilactibacillus tamarindi

Class: Carbohydrate degradation. Proteins placed by automatic annotation (unreviewed entries).

Sub-pathway: D-xylulose 5-phosphate from L-arabinose (bacterial route)
Step 2 of 3: ribulokinase (EC 2.7.1.16). Genes: araB (GMB86_10000, A0A6N8CT14)
  D-ribulose + ATP = D-ribulose 5-phosphate + ADP + H(+) [RHEA:17601]
  L-ribulose + ATP = L-ribulose 5-phosphate + ADP + H(+) [RHEA:22072]
